3-deoxy-D-manno-octulosonate biosynthesis in Caballeronia hypogeia

Class: Carbohydrate biosynthesis. Proteins placed by automatic annotation (unreviewed entries).

Sub-pathway: 3-deoxy-D-manno-octulosonate from D-ribulose 5-phosphate
Step 2 of 3: 3-deoxy-8-phosphooctulonate synthase (EC 2.5.1.55). Genes: kdsA (AWB79_02322, A0A158AFT5), kdsA (AWB79_02943, A0A158B123)
  D-arabinose 5-phosphate + phosphoenolpyruvate + H2O = 3-deoxy-alpha-D-manno-2-octulosonate-8-phosphate + phosphate [RHEA:14053]
